Thiamine diphosphate biosynthesis in Anaerosacchariphilus polymeriproducens

Class: Cofactor biosynthesis. Proteins placed by automatic annotation (unreviewed entries).

Sub-pathway: thiamine phosphate from 4-amino-2-methyl-5-diphosphomethylpyrimidine and 4-methyl-5-(2-phosphoethyl)-thiazole
Step 1 of 1: thiamine phosphate synthase (EC 2.5.1.3). Genes: thiE (DWV06_15165, A0A371ASU8)
  2-[(2R,5Z)-2-carboxy-4-methylthiazol-5(2H)-ylidene]ethyl phosphate + 4-amino-2-methyl-5-(diphosphooxymethyl)pyrimidine + 2 H(+) = thiamine phosphate + CO2 + diphosphate [RHEA:47844]
  2-(2-carboxy-4-methylthiazol-5-yl)ethyl phosphate + 4-amino-2-methyl-5-(diphosphooxymethyl)pyrimidine + 2 H(+) = thiamine phosphate + CO2 + diphosphate [RHEA:47848]
  4-methyl-5-(2-phosphooxyethyl)-thiazole + 4-amino-2-methyl-5-(diphosphooxymethyl)pyrimidine + H(+) = thiamine phosphate + diphosphate [RHEA:22328]

Not placed at a step:
Member: tRNA uracil 4-sulfurtransferase (EC 2.8.1.4). Genes: thiI (DWV06_14290, A0A371ASB2)
  [ThiI sulfur-carrier protein]-S-sulfanyl-L-cysteine + a uridine in tRNA + 2 reduced [2Fe-2S]-[ferredoxin] + ATP + H(+) = [ThiI sulfur-carrier protein]-L-cysteine + a 4-thiouridine in tRNA + 2 oxidized [2Fe-2S]-[ferredoxin] + AMP + diphosphate [RHEA:24176]
  [ThiS sulfur-carrier protein]-C-terminal Gly-Gly-AMP + S-sulfanyl-L-cysteinyl-[cysteine desulfurase] + AH2 = [ThiS sulfur-carrier protein]-C-terminal-Gly-aminoethanethioate + L-cysteinyl-[cysteine desulfurase] + A + AMP + 2 H(+) [RHEA:43340]
Member: phosphomethylpyrimidine synthase (EC 4.1.99.17). Genes: thiC (DWV06_15175, A0A371ASR1)
  5-amino-1-(5-phospho-beta-D-ribosyl)imidazole + S-adenosyl-L-methionine = 4-amino-2-methyl-5-(phosphooxymethyl)pyrimidine + CO + 5'-deoxyadenosine + formate + L-methionine + 3 H(+) [RHEA:24840]
Member: thiazole synthase (EC 2.8.1.10). Genes: thiG (DWV06_15255, A0A371AST6)
  [ThiS sulfur-carrier protein]-C-terminal-Gly-aminoethanethioate + 2-iminoacetate + 1-deoxy-D-xylulose 5-phosphate = [ThiS sulfur-carrier protein]-C-terminal Gly-Gly + 2-[(2R,5Z)-2-carboxy-4-methylthiazol-5(2H)-ylidene]ethyl phosphate + 2 H2O + H(+) [RHEA:26297]
